A KEGG organism pathway
Organism: Mesocricetus auratus (golden hamster) (Eukaryotes > Animals > Mammals > Rodents)
The steps and any description are KEGG's general ones. This genome's genes are matched to them by orthology.

[Interactions and regulation (reference wiring, genes placed by orthology)]
L-Glutamate activates Gria1/Gria2, Grin1 group (Grin1, Grin2a, Grin2b, Grin2c, Grin2d) and Grm1/Grm5.
Gria1/Gria2 acts indirectly on Grin1 group.
Grin1 group is linked to Calm3 group (Calm3, Calm1, Calm2, Calml4, Calml6, 101825969 [CALM], 101833206 [CALM], 101840179 [CALM], 101840457 [CALM], 121136988 [CALM]) via Calcium cation.
Calm3 group is linked to Cacna1c and Itpr1/Itpr2/Itpr3 via Calcium cation.
Calm3 group activates Ppp3cc group (Ppp3cc, Ppp3ca, Ppp3cb, Ppp3r2, Ppp3r1), Adcy1/Adcy8, Camk2g group (Camk2g, Camk2d, Camk2b, Camk2a), Hras group (Hras, Kras, Nras, 121137054 [NRAS]) and Camk4.
Adcy1/Adcy8 is linked to Prkaca/Prkacb and Rapgef3 via 3',5'-Cyclic AMP.
Rapgef3 activates Rap1a/Rap1b.
Rap1a/Rap1b activates Braf/Raf1/Araf.
Braf/Raf1/Araf activates Map2k1/Map2k2.
Map2k1/Map2k2 activates Mapk1/Mapk3.
Mapk1/Mapk3 activates Rps6ka6 group (Rps6ka6, Rps6ka1, Rps6ka3, Rps6ka2).
Rps6ka6 group activates Atf4 by phosphorylation.
Prkaca/Prkacb activates Rap1a/Rap1b and Mapk1/Mapk3.
Prkaca/Prkacb activates Gria1/Gria2 and Ppp1r1a by phosphorylation.
Ppp1r1a inhibits Ppp1cb/Ppp1ca/Ppp1cc.
Ppp1cb/Ppp1ca/Ppp1cc inhibits Camk2g group.
Camk2g group activates Grm1/Grm5.
Camk2g group activates Gria1/Gria2 by phosphorylation.
Camk2g group acts indirectly on Mapk1/Mapk3.
Grm1/Grm5 activates Gnaq.
Gnaq activates Plcb1 group (Plcb1, Plcb3, Plcb4, Plcb2).
Plcb1 group is linked to Prkca/Prkcb/Prkcg via Diacylglycerol.
Plcb1 group is linked to Itpr1/Itpr2/Itpr3 via D-myo-Inositol 1,4,5-trisphosphate.
Prkca/Prkcb/Prkcg acts indirectly on Grin1 group.
Ppp3cc group inhibits Ppp1r1a.
Hras group activates Braf/Raf1/Araf.
Camk4 activates Ep300/Crebbp by phosphorylation.
Ep300/Crebbp binds Atf4.

[Genes]
Adcy1 (101822607): adenylate cyclase type 1 [K08041; EC 4.6.1.1]
Grin2d (101822703): glutamate receptor ionotropic, NMDA 2D [K05212]
Map2k2 (101822879): dual specificity mitogen-activated protein kinase kinase 2 isoform X1 [K04369; EC 2.7.12.2]
Calm3 (101823161): calmodulin-3 [K02183]
Braf (101823512): serine/threonine-protein kinase B-raf isoform X1 [K04365; EC 2.7.11.1]
Rap1b (101823756): ras-related protein Rap-1b [K07836]
Grin2a (101824116): glutamate receptor ionotropic, NMDA 2A [K05209]
Grin2b (101824692): glutamate receptor ionotropic, NMDA 2B [K05210]
Prkcb (101824743): protein kinase C beta type isoform X1 [K19662; EC 2.7.11.13]
Ppp1cb (101825320): serine/threonine-protein phosphatase PP1-beta catalytic subunit [K06269; EC 3.1.3.16]
Gnaq (101825355): guanine nucleotide-binding protein G(q) subunit alpha [K04634]
Mapk1 (101825943): mitogen-activated protein kinase 1 [K04371; EC 2.7.11.24]
101825969: calmodulin-1-like [K02183]
Grin2c (101826172): LOW QUALITY PROTEIN: glutamate receptor ionotropic, NMDA 2C [K05211]
Araf (101826679): serine/threonine-protein kinase A-Raf isoform X2 [K08845; EC 2.7.11.1]
Grin1 (101827090): glutamate receptor ionotropic, NMDA 1 isoform X1 [K05208]
Adcy8 (101827170): adenylate cyclase type 8 isoform X1 [K08048; EC 4.6.1.1]
Ppp1ca (101827540): serine/threonine-protein phosphatase PP1-alpha catalytic subunit [K06269; EC 3.1.3.16]
Prkcg (101828136): LOW QUALITY PROTEIN: protein kinase C gamma type [K19663; EC 2.7.11.13]
Gria2 (101828199): glutamate receptor 2 isoform X6 [K05198]
Rapgef3 (101828520): rap guanine nucleotide exchange factor 3 isoform X4 [K08014]
Rps6ka6 (101828841): ribosomal protein S6 kinase alpha-6 isoform X3 [K04373; EC 2.7.11.1]
Calm1 (101828975): calmodulin-1 [K02183]
Rps6ka1 (101829274): ribosomal protein S6 kinase alpha-1 isoform X2 [K04373; EC 2.7.11.1]
Camk2g (101830635): calcium/calmodulin-dependent protein kinase type II subunit gamma isoform X5 [K04515; EC 2.7.11.17]
Plcb1 (101830949): 1-phosphatidylinositol 4,5-bisphosphate phosphodiesterase beta-1 isoform X1 [K05858; EC 3.1.4.11]
Grm1 (101831018): metabotropic glutamate receptor 1 isoform X1 [K04603]
Map2k1 (101831139): dual specificity mitogen-activated protein kinase kinase 1 isoform X1 [K04368; EC 2.7.12.2]
Rps6ka3 (101832112): ribosomal protein S6 kinase alpha-3 isoform X1 [K04373; EC 2.7.11.1]
Calm2 (101832379): calmodulin-2 [K02183]
Ppp3cc (101833150): serine/threonine-protein phosphatase 2B catalytic subunit gamma isoform isoform X1 [K04348; EC 3.1.3.16]
101833206: calmodulin-A-like [K02183]
Camk2d (101833285): calcium/calmodulin-dependent protein kinase type II subunit delta isoform X1 [K04515; EC 2.7.11.17]
Camk2b (101833722): calcium/calmodulin-dependent protein kinase type II subunit beta isoform X13 [K04515; EC 2.7.11.17]
Atf4 (101834246): cyclic AMP-dependent transcription factor ATF-4 [K04374]
Plcb3 (101834401): 1-phosphatidylinositol 4,5-bisphosphate phosphodiesterase beta-3 isoform X1 [K05858; EC 3.1.4.11]
Cacna1c (101834428): voltage-dependent L-type calcium channel subunit alpha-1C isoform X23 [K04850]
Calml4 (101834468): calmodulin-like protein 4 [K02183]
Plcb4 (101834708): 1-phosphatidylinositol 4,5-bisphosphate phosphodiesterase beta-4 isoform X1 [K05858; EC 3.1.4.11]
Kras (101835944): GTPase KRas isoform X1 [K07827]
Itpr2 (101835945): inositol 1,4,5-trisphosphate receptor type 2 isoform X1 [K04959]
Itpr1 (101836776): inositol 1,4,5-trisphosphate receptor type 1 isoform X2 [K04958]
Gria1 (101836867): glutamate receptor 1 isoform X1 [K05197]
Rps6ka2 (101837095): ribosomal protein S6 kinase alpha-2 isoform X2 [K04373; EC 2.7.11.1]
Prkca (101837515): protein kinase C alpha type isoform X1 [K02677; EC 2.7.11.13]
Ep300 (101838297): histone acetyltransferase p300 isoform X1 [K04498; EC 2.3.1.48]
Ppp3ca (101838431): serine/threonine-protein phosphatase 2B catalytic subunit alpha isoform isoform X1 [K04348; EC 3.1.3.16]
Itpr3 (101838704): inositol 1,4,5-trisphosphate receptor type 3 isoform X1 [K04960]
Hras (101838968): GTPase HRas isoform X1 [K02833]
101840179: calmodulin-like protein 3 [K02183]
Ppp3cb (101840210): serine/threonine-protein phosphatase 2B catalytic subunit beta isoform isoform X1 [K04348; EC 3.1.3.16]
101840457: calmodulin-4 [K02183]
Grm5 (101840496): metabotropic glutamate receptor 5 isoform X1 [K04604]
Prkaca (101840885): cAMP-dependent protein kinase catalytic subunit alpha isoform X1 [K04345; EC 2.7.11.11]
Camk4 (101841141): calcium/calmodulin-dependent protein kinase type IV isoform X2 [K05869; EC 2.7.11.17]
Camk2a (101841273): calcium/calmodulin-dependent protein kinase type II subunit alpha isoform X1 [K04515; EC 2.7.11.17]
Prkacb (101841299): cAMP-dependent protein kinase catalytic subunit beta isoform X1 [K04345; EC 2.7.11.11]
Rap1a (101841364): ras-related protein Rap-1A isoform X1 [K04353]
Mapk3 (101841668): LOW QUALITY PROTEIN: mitogen-activated protein kinase 3 [K04371; EC 2.7.11.24]
Nras (101841999): GTPase NRas isoform X1 [K07828]
Plcb2 (101842030): 1-phosphatidylinositol 4,5-bisphosphate phosphodiesterase beta-2 isoform X1 [K05858; EC 3.1.4.11]
Ppp1r1a (101842762): protein phosphatase 1 regulatory subunit 1A [K08050]
Crebbp (101842987): CREB-binding protein isoform X1 [K04498; EC 2.3.1.48]
Ppp1cc (101843083): serine/threonine-protein phosphatase PP1-gamma catalytic subunit [K06269; EC 3.1.3.16]
Raf1 (101843997): RAF proto-oncogene serine/threonine-protein kinase isoform X2 [K04366; EC 2.7.11.1]
Ppp3r2 (106021831): calcineurin subunit B type 2 [K06268]
Ppp3r1 (121134668): calcineurin subunit B type 1 isoform X1 [K06268]
Calml6 (121135759): calmodulin-like protein 6 [K02183]
121136988: calmodulin-alpha-like [K02183]
121137054: GTPase NRas-like [K07828]

[Compounds on the reference map, across all species]
L-Glutamate; Calcium cation; Diacylglycerol; Magnesium cation; 3',5'-Cyclic AMP; D-myo-Inositol 1,4,5-trisphosphate; Sodium cation

This pathway is Long-term potentiation - Mesocricetus auratus (golden hamster).
KEGG pathway maua04720
Class: Organismal Systems > Nervous system

Hippocampal long-term potentiation (LTP), a long-lasting increase in synaptic efficacy, is the molecular basis for learning and memory. Tetanic stimulation of afferents in the CA1 region of the hippocampus induces glutamate release and activation of glutamate receptors in dendritic spines. A large increase in [Ca2+]i resulting from influx through NMDA receptors leads to constitutive activation of CaM kinase II (CaM KII) . Constitutively active CaM kinase II phosphorylates AMPA receptors, resulting in potentiation of the ionic conductance of AMPA receptors. Early-phase LTP (E-LTP) expression is due, in part, to this phosphorylation of the AMPA receptor. It is hypothesized that postsynaptic Ca2+ increases generated through NMDA receptors activate several signal transduction pathways including the Erk/MAP kinase and cAMP regulatory pathways. The convergence of these pathways at the level of the CREB/CRE transcriptional pathway may increase expression of a family of genes required for late-phase LTP (L-LTP).

[Related pathways]
MAPK signaling pathway; Calcium signaling pathway; Glutamatergic synapse
